EMBL GEMs Corynebacterium camporealensis DSM 44610: Cell Envelope Biosynthesis
Organism: Corynebacterium camporealensis DSM 44610
62 reactions and 30 genes.
The model file names no subsystems; reactions are grouped by the subsystem or pathway that their identifiers have in BiGG, VMH, KEGG or MetaCyc, so a group may be only a fragment of its pathway.

- Acyl carrier protein + ATP + Dodecanoate (n-C12:0) => AMP + Dodecanoyl-ACP (n-C12:0ACP) + Diphosphate in the cytosol. Acyl-[acyl-carrier-protein] synthetase  (n-C12:0) (EC 6.2.1.), encoded by WP_035107321.1.
- 2 D-Alanine + ATP <=> ADP + D-Alanyl-D-alanine + H+ + Phosphate in the cytosol. D-alanine-D-alanine ligase (reversible) (EC 6.3.2.4), encoded by WP_035105569.1.
- D-Alanyl-D-alanine + ATP + UDP-N-acetylmuramoyl-L-alanyl-D-gamma-glutamyl-meso-2,6-diaminopimelate => ADP + H+ + Phosphate + UDP-N-acetylmuramoyl-L-alanyl-D-glutamyl-meso-2,6-diaminopimeloyl-D-alanyl-D-alanine in the cytosol. UDP-N-acetylmuramoyl-L-alanyl-D-glutamyl-meso-2,6-diaminopimeloyl-D-alanyl-D-alanine synthetase (EC 6.3.2.10), encoded by WP_035105236.1.
- Undecaprenyl phosphate + UDP-N-acetylmuramoyl-L-alanyl-D-glutamyl-meso-2,6-diaminopimeloyl-D-alanyl-D-alanine => Undecaprenyl-diphospho-N-acetylmuramoyl-L-alanyl-D-glutamyl-meso-2,6-diaminopimeloyl-D-alanyl-D-alanine + UMP in the cytosol. Phospho-N-acetylmuramoyl-pentapeptide-transferase (meso-2,6-diaminopimelate) (EC 2.7.8.13), encoded by WP_035105233.1.
- UDP-N-acetyl-D-glucosamine + Undecaprenyl-diphospho-N-acetylmuramoyl-L-alanyl-D-glutamyl-meso-2,6-diaminopimeloyl-D-alanyl-D-alanine => H+ + Undecaprenyl-diphospho-N-acetylmuramoyl-(N-acetylglucosamine)-L-ala-D-glu-meso-2,6-diaminopimeloyl-D-ala-D-ala + UDP in the cytosol. UDP-N-acetylglucosamine-N-acetylmuramyl-(pentapeptide)pyrophosphoryl-undecaprenol N-acetylglucosamine transferase (EC 2.4.1.227), encoded by WP_035105230.1.
- ATP [cytosol] + Coenzyme A [cytosol] + Decanoate (n-C10:0) [periplasm] + H+ [periplasm] => AMP [cytosol] + Decanoyl-CoA (n-C10:0CoA) [cytosol] + H+ [cytosol] + Diphosphate [cytosol]. Fatty-acid-CoA ligase (decanoate transport via vectoral Co-A coupling), encoded by WP_035105641.1 or WP_035106413.1 or WP_035107321.1.
- ATP [cytosol] + Coenzyme A [cytosol] + Dodecanoate (n-C12:0) [periplasm] + H+ [periplasm] => AMP [cytosol] + Dodecanoyl-CoA (n-C12:0CoA) [cytosol] + H+ [cytosol] + Diphosphate [cytosol]. Fatty-acid-CoA ligase (dodecanoate transport via vectoral Co-A coupling), encoded by WP_035105641.1 or WP_035106413.1 or WP_035107321.1.
- ATP [cytosol] + Coenzyme A [cytosol] + H+ [periplasm] + Tetradecanoate (n-C14:0) [periplasm] => AMP [cytosol] + H+ [cytosol] + Diphosphate [cytosol] + Tetradecanoyl-CoA (n-C14:0CoA) [cytosol]. Fatty-acid-CoA ligase (tetradecanoate transport via vectoral Co-A coupling), encoded by WP_035105641.1 or WP_035106413.1 or WP_035107321.1.
- H2O + Tetradecanoyl-CoA (n-C14:0CoA) => Coenzyme A + H+ + Tetradecanoate (n-C14:0) in the cytosol. Fatty-acid-CoA thioesterase (tetradecanoate) (EC 3.1.2.2), encoded by WP_046453532.1.
- Acyl carrier protein + ATP + Tetradecanoate (n-C14:0) => AMP + Myristoyl-ACP (n-C14:0ACP) + Diphosphate in the cytosol. Acyl-[acyl-carrier-protein] synthetase (n-C14:0) (EC 6.2.1.20), encoded by WP_035107321.1.
- ATP [cytosol] + Coenzyme A [cytosol] + H+ [periplasm] + Tetradecenoate (n-C14:1) [periplasm] => AMP [cytosol] + H+ [cytosol] + Diphosphate [cytosol] + Tetradecenoyl-CoA (n-C14:1CoA) [cytosol]. Fatty-acid-CoA ligase (tetradecenoate transport via vectoral Co-A coupling), encoded by WP_035105641.1 or WP_035106413.1 or WP_035107321.1.
- H2O + Tetradecenoyl-CoA (n-C14:1CoA) => Coenzyme A + H+ + Tetradecenoate (n-C14:1) in the cytosol. Fatty-acid-CoA thioesterase (tetradecenoate), no gene assigned.
- Acyl carrier protein + ATP + Tetradecenoate (n-C14:1) => AMP + Diphosphate + Cis-tetradec-7-enoyl-[acyl-carrier protein] (n-C14:1) in the cytosol. Acyl-[acyl-carrier-protein] synthetase  (n-C14:1) (EC 6.2.1.20), encoded by WP_035107321.1.
- ATP [cytosol] + Coenzyme A [cytosol] + H+ [periplasm] + Hexadecanoate (n-C16:0) [periplasm] => AMP [cytosol] + H+ [cytosol] + Palmitoyl-CoA (n-C16:0CoA) [cytosol] + Diphosphate [cytosol]. Fatty-acid-CoA ligase (hexadecanoate transport via vectoral Co-A coupling), encoded by WP_035105641.1 or WP_035106413.1 or WP_035107321.1.
- H2O + Palmitoyl-CoA (n-C16:0CoA) => Coenzyme A + H+ + Hexadecanoate (n-C16:0) in the cytosol. Fatty-acid-CoA thioesterase (hexadecanoate) (EC 3.1.2.22), encoded by WP_046453532.1.
- Acyl carrier protein + ATP + Hexadecanoate (n-C16:0) => AMP + Palmitoyl-ACP (n-C16:0ACP) + Diphosphate in the cytosol. Acyl-[acyl-carrier-protein] synthetase  (n-C16:0) (EC 6.2.1.20), encoded by WP_035107321.1.
- ATP [cytosol] + Coenzyme A [cytosol] + H+ [periplasm] + Hexadecenoate (n-C16:1) [periplasm] => AMP [cytosol] + H+ [cytosol] + Hexadecenoyl-CoA (n-C16:1CoA) [cytosol] + Diphosphate [cytosol]. Fatty-acid-CoA ligase (hexadecenoate transport via vectoral Co-A coupling), encoded by WP_035105641.1 or WP_035106413.1 or WP_035107321.1.
- H2O + Hexadecenoyl-CoA (n-C16:1CoA) => Coenzyme A + H+ + Hexadecenoate (n-C16:1) in the cytosol. Fatty-acid-CoA thioesterase (hexadecenoate), encoded by WP_046453532.1.
- Acyl carrier protein + ATP + Hexadecenoate (n-C16:1) => AMP + Cis-hexadec-9-enoyl-[acyl-carrier protein] (n-C16:1) + Diphosphate in the cytosol. Acyl-[acyl-carrier-protein] synthetase  (n-C16:1), encoded by WP_035107321.1.
- ATP [cytosol] + Coenzyme A [cytosol] + H+ [periplasm] + Octadecanoate (n-C18:0) [periplasm] => AMP [cytosol] + H+ [cytosol] + Diphosphate [cytosol] + Stearoyl-CoA (n-C18:0CoA) [cytosol]. Fatty-acid-CoA ligase (octadecanoate transport via vectoral Co-A coupling), encoded by WP_035105641.1 or WP_035106413.1 or WP_035107321.1.
- H2O + Stearoyl-CoA (n-C18:0CoA) => Coenzyme A + H+ + Octadecanoate (n-C18:0) in the cytosol. Fatty-acid-CoA thioesterase (octadecanoate) (EC 3.1.2.2), no gene assigned.
- Acyl carrier protein + ATP + Octadecanoate (n-C18:0) => AMP + Octadecanoyl-ACP (n-C18:0ACP) + Diphosphate in the cytosol. Acyl-[acyl-carrier-protein] synthetase  (n-C18:0) (EC 6.2.1.20), encoded by WP_035107321.1.
- ATP [cytosol] + Coenzyme A [cytosol] + H+ [periplasm] + Octadecenoate (n-C18:1) [periplasm] => AMP [cytosol] + H+ [cytosol] + Octadecenoyl-CoA (n-C18:1CoA) [cytosol] + Diphosphate [cytosol]. Fatty-acid-CoA ligase (octadecenoate transport via vectoral Co-A coupling), encoded by WP_035105641.1 or WP_035106413.1 or WP_035107321.1.
- H2O + Octadecenoyl-CoA (n-C18:1CoA) => Coenzyme A + H+ + Octadecenoate (n-C18:1) in the cytosol. Fatty-acid-CoA thioesterase (octadecenoate), no gene assigned.
- Acyl carrier protein + ATP + Octadecenoate (n-C18:1) => AMP + Cis-octadec-11-enoyl-[acyl-carrier protein] (n-C18:1) + Diphosphate in the cytosol. Acyl-[acyl-carrier-protein] synthetase  (n-C18:1), encoded by WP_035107321.1.
- ATP [cytosol] + Coenzyme A [cytosol] + H+ [periplasm] + Hexanoate (n-C6:0) [periplasm] => AMP [cytosol] + H+ [cytosol] + Hexanoyl-CoA (n-C6:0CoA) [cytosol] + Diphosphate [cytosol]. Fatty-acid-CoA ligase (hexanoate transport via vectoral Co-A coupling), encoded by WP_035105641.1 or WP_035106413.1 or WP_035107321.1.
- H2O + Hexanoyl-CoA (n-C6:0CoA) => Coenzyme A + H+ + Hexanoate (n-C6:0) in the cytosol. Fatty-acid-CoA thioesterase (hexanoate), no gene assigned.
- ATP [cytosol] + Coenzyme A [cytosol] + H+ [periplasm] + Octanoate (n-C8:0) [periplasm] => AMP [cytosol] + H+ [cytosol] + Octanoyl-CoA (n-C8:0CoA) [cytosol] + Diphosphate [cytosol]. Fatty-acid-CoA ligase (octanoate transport via vectoral Co-A coupling), encoded by WP_035105641.1 or WP_035106413.1 or WP_035107321.1.
- Acetyl-CoA + D-Glucosamine 1-phosphate => N-Acetyl-D-glucosamine 1-phosphate + Coenzyme A + H+ in the cytosol. Glucosamine-1-phosphate N-acetyltransferase (EC 2.3.1.157), encoded by WP_035105816.1.
- N-Acetyl-D-glucosamine 1-phosphate + H+ + UTP => Diphosphate + UDP-N-acetyl-D-glucosamine in the cytosol. UDP-N-acetylglucosamine diphosphorylase (EC 2.7.7.23), encoded by WP_035105816.1.
- Phosphoenolpyruvate + UDP-N-acetyl-D-glucosamine => Phosphate + UDP-N-acetyl-3-O-(1-carboxyvinyl)-D-glucosamine in the cytosol. UDP-N-acetylglucosamine 1-carboxyvinyltransferase (EC 2.5.1.7), encoded by WP_046453522.1.
- H+ + Nicotinamide adenine dinucleotide phosphate - reduced + UDP-N-acetyl-3-O-(1-carboxyvinyl)-D-glucosamine => Nicotinamide adenine dinucleotide phosphate + UDP-N-acetylmuramate in the cytosol. UDP-N-acetylenolpyruvoylglucosamine reductase (EC 1.3.1.98), encoded by WP_046453162.1.
- L-Alanine + ATP + UDP-N-acetylmuramate => ADP + H+ + Phosphate + UDP-N-acetylmuramoyl-L-alanine in the cytosol. UDP-N-acetylmuramoyl-L-alanine synthetase (EC 6.3.2.8), encoded by WP_046453453.1.
- ATP + D-Glutamate + UDP-N-acetylmuramoyl-L-alanine => ADP + H+ + Phosphate + UDP-N-acetylmuramoyl-L-alanyl-D-glutamate in the cytosol. UDP-N-acetylmuramoyl-L-alanyl-D-glutamate synthetase (EC 6.3.2.9), encoded by WP_035105231.1.
- Meso-2,6-Diaminoheptanedioate + ATP + UDP-N-acetylmuramoyl-L-alanyl-D-glutamate => ADP + H+ + Phosphate + UDP-N-acetylmuramoyl-L-alanyl-D-gamma-glutamyl-meso-2,6-diaminopimelate in the cytosol. UDP-N-acetylmuramoyl-L-alanyl-D-glutamyl-meso-2,6-diaminopimelate synthetase (EC 6.3.2.13), encoded by WP_035105982.1 or WP_046453454.1.
- CTP + D-Glucose 1-phosphate + H+ <=> Diphosphate + CDP-glucose in the cytosol. Alpha-D-glucose cytidylyltransferase (EC 2.7.7.33), no gene assigned.
- CDP-glucose => H2O + CDP-4-dehydro-6-deoxy-D-glucose in the cytosol. CDP glucose 4 6 dehydratase (EC 4.2.1.45), no gene assigned.
- H+ + Nicotinamide adenine dinucleotide - reduced + CDP-4-dehydro-6-deoxy-D-glucose => H2O + Nicotinamide adenine dinucleotide + CDP-4-dehydro-3-6-dideoxy-D-glucose in the cytosol. CDP 4 dehydro 6 deoxyglucose reductase, no gene assigned.
- H+ + Nicotinamide adenine dinucleotide - reduced + CDP-4-dehydro-3-6-dideoxy-D-glucose => Nicotinamide adenine dinucleotide + CDP-abequose in the cytosol. CDP abequose synthase, no gene assigned.
- CDP-abequose + Undecaprenyl diphosphate galactose-rhamnose-mannose => CDP + H+ + Undecaprenyl diphosphate galactose-rhamnose-mannose-abequose in the cytosol. Abequosyl transferase, no gene assigned.
- Acetyl-CoA + Undecaprenyl diphosphate galactose-rhamnose-mannose-abequose => Coenzyme A + Undecaprenyl diphosphate galactose-rhamnose-mannose-abequose-acetyl in the cytosol. O-antigen Acetyl-Transferase, no gene assigned.
- DTTP + D-Glucose 1-phosphate + H+ => DTDPglucose + Diphosphate in the cytosol. Glucose-1-phosphate thymidylyltransferase (EC 2.7.7.24), encoded by WP_035107269.1.
- DTDPglucose => DTDP-4-dehydro-6-deoxy-D-glucose + H2O in the cytosol. DTDPglucose 4,6-dehydratase (EC 4.2.1.46), encoded by WP_035107267.1 or WP_046453133.1.
- DTDP-4-dehydro-6-deoxy-D-glucose => DTDP-4-dehydro-6-deoxy-L-mannose in the cytosol. DTDP-4-dehydrorhamnose 3,5-epimerase (EC 5.1.3.13), no gene assigned.
- DTDP-4-dehydro-6-deoxy-L-mannose + H+ + Nicotinamide adenine dinucleotide phosphate - reduced => DTDP-L-rhamnose + Nicotinamide adenine dinucleotide phosphate in the cytosol. DTDP-4-dehydrorhamnose reductase (EC 1.1.1.133), encoded by WP_035107268.1.
- DTDP-L-rhamnose + Undecaprenyl diphosphate galactose => DTDP + H+ + Undecaprenyl diphosphate galactose-rhamnose in the cytosol. Rhamnosyl transferase, no gene assigned.
- GDP-D-mannose + Undecaprenyl diphosphate galactose-rhamnose => GDP + H+ + Undecaprenyl diphosphate galactose-rhamnose-mannose in the cytosol. Mannosyl transferase, no gene assigned.
- D-Glucose 1-phosphate + H+ + UTP => Diphosphate + UDPglucose in the cytosol. UTP-glucose-1-phosphate uridylyltransferase (irreversible) (EC 2.7.7.9), encoded by WP_046453275.1.
- H2O + 2 Nicotinamide adenine dinucleotide + UDPglucose => 3 H+ + 2 Nicotinamide adenine dinucleotide - reduced + UDP-D-glucuronate in the cytosol. UDPglucose 6-dehydrogenase (EC 1.1.1.22), encoded by WP_035106383.1.
- D-Fructose 6-phosphate + L-Glutamine => D-Glucosamine 6-phosphate + L-Glutamate in the cytosol. Glutamine-fructose-6-phosphate transaminase (EC 2.6.1.16), encoded by WP_046453200.1.
- D-Glucosamine 1-phosphate <=> D-Glucosamine 6-phosphate in the cytosol. Phosphoglucosamine mutase (EC 5.4.2.10), encoded by WP_035105507.1.
- D-Glutamate <=> L-Glutamate in the cytosol. Glutamate racemase (EC 5.1.1.3), encoded by WP_035107216.1.
- H2O + 1D-myo-Inositol 1-phosphate => Myo-Inositol + Phosphate in the cytosol. Myo-inositol 1-phosphatase (EC 3.1.3.25), encoded by WP_035105152.1 or WP_035106932.1 or WP_046453414.1.
- 2 Undecaprenyl-diphospho-N-acetylmuramoyl-(N-acetylglucosamine)-L-ala-D-glu-meso-2,6-diaminopimeloyl-D-ala-D-ala => 2 H+ + Two linked disacharide pentapeptide murein units (uncrosslinked, middle of chain) + 2 Undecaprenyl diphosphate in the extracellular space. Murein polymerizing transglycosylase, encoded by WP_035105972.1.
- Two linked disacharide pentapeptide murein units (uncrosslinked, middle of chain) => D-Alanine + Two disacharide linked murein units, pentapeptide crosslinked tetrapeptide (A2pm->D-ala) (middle of chain) in the extracellular space. Murein crosslinking transpeptidase 1A:(A2pm->D-ala) (periplasm), encoded by WP_035105972.1.
- Two linked disacharide pentapeptide murein units (uncrosslinked, middle of chain) => D-Alanyl-D-alanine + Two disacharide linked murein units, pentapeptide corsslinked tripeptide (A2pm->A2pm) (middle of chain) in the extracellular space. Murein crosslinking transpeptidase 1B:(A2pm->A2pm) (periplasm), encoded by WP_035105972.1.
- Two linked disacharide pentapeptide murein units (uncrosslinked, middle of chain) + Undecaprenyl-diphospho-N-acetylmuramoyl-(N-acetylglucosamine)-L-ala-D-glu-meso-2,6-diaminopimeloyl-D-ala-D-ala => H+ + Three linked disacharide pentapeptide murein units (uncrosslinked, middle of chain) + Undecaprenyl diphosphate in the extracellular space. Murein polymerizing transglycosylase 2 (three linked units), encoded by WP_035105972.1.
- Three linked disacharide pentapeptide murein units (uncrosslinked, middle of chain) => 2 D-Alanine + Three disacharide linked murein units (pentapeptide crosslinked tetrapeptide (A2pm->D-ala) tetrapeptide corsslinked tetrapeptide (A2pm->D-ala)) (middle of chain) in the extracellular space. Murein crosslinking transpeptidase 1A:(A2pm->D-ala) (periplasm), encoded by WP_035105972.1.
- H2O + Undecaprenyl diphosphate => H+ + Phosphate + Undecaprenyl phosphate in the cytosol. Undecaprenyl-diphosphatase, encoded by WP_035104646.1.
- 2 H+ + Undecaprenyl phosphate + UDPgalactose => UMP + Undecaprenyl diphosphate galactose in the cytosol. Undecaprenol-phosphate galactosephosphotransferase, no gene assigned.
- GDP-D-mannose + H2O => GMP + 2 H+ + D-Mannose 1-phosphate in the cytosol. GDP-mannose phyrophosphatase (EC 3.6.1.21), no gene assigned.
- GDP + H+ + D-Mannose 1-phosphate => GDP-D-mannose + Phosphate in the cytosol. Mannose-1-phosphate guanylyltransferase (GDP) (EC 2.7.7.22), encoded by WP_035106859.1.

Genes: WP_035107321.1, WP_035105569.1, WP_046453532.1, WP_035105641.1, WP_035106413.1, WP_035105816.1, WP_035107269.1, WP_046453275.1, WP_046453200.1, WP_035107216.1, WP_035106859.1, WP_035105972.1, WP_035105152.1, WP_035106932.1, WP_046453414.1, WP_035105233.1, WP_035105507.1, WP_035107268.1, WP_035107267.1, WP_046453133.1, WP_035105982.1, WP_046453454.1, WP_046453522.1, WP_035105230.1, WP_035105231.1, WP_046453453.1, WP_046453162.1, WP_035104646.1, WP_035106383.1, WP_035105236.1